Threonine biosynthesis in Methylobacter S3L5C

Genome GCF_022788635.1 (Gammaproteobacteria); 2 of 3 orthologous groups present.

- SrkA, Homoserine kinase (COG2334; EC 2.7.1.39): KKZ03_RS01940 (WP_243219723.1, 355 aa), KKZ03_RS02425 (WP_243219813.1, 329 aa), KKZ03_RS04840 (WP_243220415.1, 308 aa)
- ThrC, Threonine synthase (COG0498; EC 4.2.3.1): KKZ03_RS17425 (WP_243218055.1, 359 aa)
Not found in this genome: ThrB (COG0083)
